Organism: Caulobacter henricii. Proteins placed by automatic annotation (unreviewed entries).

Sub-pathway: (S)-dihydroorotate from bicarbonate
Step 1 of 3: carbamoyl-phosphate synthase (glutamine-hydrolyzing) (EC 6.3.5.5); glutaminase (EC 3.5.1.2). Genes: carA (AQ619_13795, A0A0P0P2C7)
  hydrogencarbonate + L-glutamine + 2 ATP + H2O = carbamoyl phosphate + L-glutamate + 2 ADP + phosphate + 2 H(+) [RHEA:18633]
  L-glutamine + H2O = L-glutamate + NH4(+) [RHEA:15889]
Step 1 of 3: carbamoyl-phosphate synthase (glutamine-hydrolyzing) (EC 6.3.5.5); carbamoyl-phosphate synthase (ammonia) (EC 6.3.4.16). Genes: carB (AQ619_13935, A0A0P0P1V8)
  hydrogencarbonate + L-glutamine + 2 ATP + H2O = carbamoyl phosphate + L-glutamate + 2 ADP + phosphate + 2 H(+) [RHEA:18633]
  hydrogencarbonate + NH4(+) + 2 ATP = carbamoyl phosphate + 2 ADP + phosphate + 2 H(+) [RHEA:18029]
Step 2 of 3: aspartate carbamoyltransferase (EC 2.1.3.2). Genes: pyrB (AQ619_10285, A0A0P0NZV1)
  carbamoyl phosphate + L-aspartate = N-carbamoyl-L-aspartate + phosphate + H(+) [RHEA:20013]
Step 3 of 3: dihydroorotase (EC 3.5.2.3). Genes: pyrC (AQ619_08770, A0A0N7JHH8)
  (S)-dihydroorotate + H2O = N-carbamoyl-L-aspartate + H(+) [RHEA:24296]

Sub-pathway: orotate from (S)-dihydroorotate (quinone route)
Step 1 of 1: dihydroorotate dehydrogenase (quinone) (EC 1.3.5.2). Genes: AQ619_02440 (A0A0P0NWS8)
  (S)-dihydroorotate + a quinone = orotate + a quinol [RHEA:30187]

Sub-pathway: UMP from orotate
Step 1 of 2: orotate phosphoribosyltransferase (EC 2.4.2.10). Genes: pyrE (AQ619_10170, A0A0P0NZU7)
  orotidine 5'-phosphate + diphosphate = orotate + 5-phospho-alpha-D-ribose 1-diphosphate [RHEA:10380]
Step 2 of 2: orotidine-5'-phosphate decarboxylase (EC 4.1.1.23). Genes: pyrF (AQ619_16600, A0A0P0P2Y0)
  orotidine 5'-phosphate + H(+) = UMP + CO2 [RHEA:11596]

Pathway: UMP biosynthesis via de novo pathway (pyrimidine metabolism) in Caulobacter henricii.
